Organism: Brachypodium distachyon
Source: MapMan bin assignment (PLAZA 5.0)

Genes assigned to this bin (1):
- LOC100841107 (serine/threonine-protein kinase HT1)

MapMan bin: External stimuli response > carbon dioxide > sensing and signalling > signal transducer kinase (HT1)
Identifier: 26.2.1.2
Parent bin: External stimuli response > carbon dioxide > sensing and signalling
